Protoporphyrin-IX biosynthesis in Methylobrevis pamukkalensis

Class: Porphyrin-containing compound metabolism. Proteins placed by automatic annotation (unreviewed entries).

Sub-pathway: 5-aminolevulinate from glycine
Step 1 of 1: 5-aminolevulinate synthase (EC 2.3.1.37). Genes: hemA (A6302_00290, A0A1E3H7R6)
  succinyl-CoA + glycine + H(+) = 5-aminolevulinate + CO2 + CoA [RHEA:12921]

Sub-pathway: coproporphyrinogen-III from 5-aminolevulinate
Step 1 of 4: porphobilinogen synthase (EC 4.2.1.24). Genes: hemB (A6302_04422, A0A1E3GSC3)
  2 5-aminolevulinate = porphobilinogen + 2 H2O + H(+) [RHEA:24064]
Step 2 of 4: hydroxymethylbilane synthase (EC 2.5.1.61). Genes: hemC (A6302_02267, A0A1E3H246)
  4 porphobilinogen + H2O = hydroxymethylbilane + 4 NH4(+) [RHEA:13185]
Step 3 of 4: uroporphyrinogen-III synthase (EC 4.2.1.75). Genes: A6302_02266 (A0A1E3H264)
  hydroxymethylbilane = uroporphyrinogen III + H2O [RHEA:18965]
Step 4 of 4: uroporphyrinogen decarboxylase (EC 4.1.1.37). Genes: hemE (A6302_00531, A0A1E3H719)
  uroporphyrinogen III + 4 H(+) = coproporphyrinogen III + 4 CO2 [RHEA:19865]

Sub-pathway: protoporphyrin-IX from protoporphyrinogen-IX
Step 1 of 1. Genes: A6302_00530 (A0A1E3H8K3), A6302_00088 (A0A1E3HA08)
  protoporphyrinogen IX + 3 A = protoporphyrin IX + 3 AH2 [RHEA:62000]
